Cell cycle organisation > germline development > embryogenesis > regulatory factor (GEX1)
Sorghum bicolor, MapMan bin assignment (PLAZA 5.0)

Identifier: 13.7.4.1
Parent bin: Cell cycle organisation > germline development > embryogenesis

Genes assigned to this bin (3):
- LOC110432365 (protein GAMETE EXPRESSED 1)
- LOC8067795 (protein GAMETE EXPRESSED 1)
- Sobic.006G045301
